Pathway: C5-Branched dibasic acid metabolism - Pseudochrobactrum sp. XF203
KEGG pathway psxf00660
Organism: Pseudochrobactrum sp. XF203 (Prokaryotes > Bacteria > Alphaproteobacteria > Pseudochrobactrum)
The steps and any description are KEGG's general ones. This genome's genes are matched to them by orthology.
Class: Metabolism > Carbohydrate metabolism

Isoleucine biosynthesis, pyruvate => 2-oxobutanoate (module M00535, partly present)
1. Pyruvate => (R)-2-Methylmalate. Reaction R07399. No gene is listed for this step.
2. (R)-2-Methylmalate <=> 2-Methylmaleate. (R)-2-Methylmalate <=> 2-Methylmaleate + H2O (R03896, EC 4.2.1.35). Catalysed by 3-isopropylmalate/(R)-2-methylmalate dehydratase large subunit: leuC (LDL70_14795); 3-isopropylmalate/(R)-2-methylmalate dehydratase small subunit: leuD (LDL70_14350).
3. 2-Methylmaleate <=> D-erythro-3-Methylmalate. 2-Methylmaleate + H2O <=> D-erythro-3-Methylmalate (R03898, EC 4.2.1.35). Catalysed by 3-isopropylmalate/(R)-2-methylmalate dehydratase large subunit: leuC; 3-isopropylmalate/(R)-2-methylmalate dehydratase small subunit: leuD.
4. D-erythro-3-Methylmalate <=> 2-Oxobutanoate. 2-Oxobutanoate + CO2 + NADH + H+ <=> D-erythro-3-Methylmalate + NAD+ (R00994, EC 1.1.1.85). Catalysed by 3-isopropylmalate dehydrogenase: leuB (LDL70_14455).

Further reactions
- Pyruvate => (S)-2-Acetolactate. (S)-2-Acetolactate + CO2 <=> 2 Pyruvate (R00226, EC 2.2.1.6). Catalysed by acetolactate synthase I/II/III large subunit: LDL70_09870, LDL70_16570, LDL70_16660, LDL70_17450; acetolactate synthase I/III small subunit: ilvN (LDL70_09865).
- Itaconate <=> Itaconyl-CoA. ATP + Itaconate + CoA <=> ADP + Orthophosphate + Itaconyl-CoA (R02404, EC 6.2.1.5). Catalysed by succinyl-CoA synthetase alpha subunit: sucD (LDL70_14925); succinyl-CoA synthetase beta subunit: sucC (LDL70_14920).
